Bile acid biosynthesis in Poecilia mexicana

Class: Lipid metabolism. Proteins placed by automatic annotation (unreviewed entries).

Other members. Genes: ENSPMEG00000017741.1 (A0A3B3XJM8)
